# Arginine biosynthesis - Coenobita brevimanus (land hermit crab)
KEGG pathway cbrm00220
Organism: Coenobita brevimanus (land hermit crab)
The steps and any description are KEGG's general ones. This genome's genes are matched to them by orthology.
Only part of this genome's gene assignments is listed here.
Class: Metabolism > Amino acid metabolism

Reactions:
L-Citrulline + L-Aspartate => N-(L-Arginino)succinate. ATP + L-Citrulline + L-Aspartate <=> AMP + Diphosphate + N-(L-Arginino)succinate (R01954, EC 6.3.4.5). Catalysed by argininosuccinate synthase: Ass (145397615).
L-Glutamine => Carbamoyl phosphate. 2 ATP + L-Glutamine + HCO3- + H2O <=> 2 ADP + Orthophosphate + L-Glutamate + Carbamoyl phosphate (R00575, EC 6.3.5.5). Catalysed by carbamoyl-phosphate synthase / aspartate carbamoyltransferase / dihydroorotase: r (145407997).
L-Arginine <=> L-Citrulline. 2 L-Arginine + 4 Oxygen + 3 NADPH + 3 H+ <=> 2 Nitric oxide + 2 L-Citrulline + 3 NADP+ + 4 H2O (R00557, EC 1.14.13.39). Catalysed by nitric-oxide synthase, brain: Nos (145403782).
L-Glutamine => Ammonia. L-Glutamine + H2O <=> L-Glutamate + Ammonia (R00256, EC 6.3.5.5). Catalysed by carbamoyl-phosphate synthase / aspartate carbamoyltransferase / dihydroorotase: r.
